Alternate Carbon Metabolism in Parabacteroides chartae DSM 24967
Subsystem of EMBL GEMs Parabacteroides chartae DSM 24967, a genome-scale metabolic model of Parabacteroides chartae DSM 24967. It holds 71 reactions and 75 genes.
The model file names no subsystems; reactions are grouped by the subsystem or pathway that their identifiers have in BiGG, VMH, KEGG or MetaCyc, so a group may be only a fragment of its pathway.

1. S-Propane-1,2-diol facilitated transport (12PPDt)
   (S)-Propane-1,2-diol [extracellular space] <=> (S)-Propane-1,2-diol [cytosol]

2. 5-dehydro-D-gluconate reductase (5DGLCNR), EC 1.1.1.69
   5-Dehydro-D-gluconate + H+ + NADPH <=> D-Gluconate + NADP+  (cytosol)
   Genes: B5X57_RS00460 [WP_079681875_1]

3. Arabinose-5-phosphate isomerase (A5PISO), EC 5.3.1.13
   D-Ribulose 5-phosphate <=> D-Arabinose 5-phosphate  (cytosol)
   Genes: B5X57_RS02915 [WP_079682313_1]

4. N-acetylmuramate 6-phosphate hydrolase (ACM6PH), EC 4.2.1.126
   N-acetylmuramate 6-phosphate + H2O => N-Acetyl-D-glucosamine 6-phosphate + D-Lactate  (cytosol)
   Genes: murQ [WP_079682882_1]

5. N-acetylglucosamine-6-phosphate deacetylase (AGDC), EC 3.5.1.25
   N-Acetyl-D-glucosamine 6-phosphate + H2O => Acetate + D-Glucosamine 6-phosphate  (cytosol)
   Genes: nagA [WP_079682717_1]

6. Glucosamine-6-phosphate deaminase (G6PDA), EC 3.5.99.6
   D-Glucosamine 6-phosphate + H2O => D-Fructose 6-phosphate + Ammonium  (cytosol)
   Genes: nagB [WP_068182219_1] or B5X57_RS00045 [WP_079681808_1] or B5X57_RS05230 [WP_079682718_1]

7. Mannose-6-phosphate isomerase (MAN6PI), EC 5.3.1.8
   D-Mannose 6-phosphate <=> D-Fructose 6-phosphate  (cytosol)
   Genes: B5X57_RS03845 [WP_079682587_1] or WP_079682589.1 or B5X57_RS06435 [WP_079682931_1] or B5X57_RS11640 [WP_079683849_1]

8. N-acetylmannosamine 6-phosphate epimerase (AMANAPEr), EC 5.1.3.9
   N-Acetyl-D-mannosamine 6-phosphate <=> N-Acetyl-D-glucosamine 6-phosphate  (cytosol)

9. N-Acetylneuraminate lyase (ACNML), EC 4.1.3.3
   N-Acetylneuraminate => N-Acetyl-D-mannosamine + Pyruvate  (cytosol)
   Genes: B5X57_RS03265 [WP_079682424_1]

10. N-acetyl-D-mannosamine kinase (AMANK), EC 2.7.1.60
   N-Acetyl-D-mannosamine + ATP => N-Acetyl-D-mannosamine 6-phosphate + ADP + H+  (cytosol)

11. Alcohol dehydrogenase (methanol) (ALCD1), EC 1.1.1.244
   Methanol + NAD+ <=> Formaldehyde + H+ + NADH  (cytosol)
   Genes: B5X57_RS13815 [WP_079684249_1]

12. Altronate hydrolase (ALTRH), EC 4.2.1.7
   D-Altronate => 2-Dehydro-3-deoxy-D-gluconate + H2O  (cytosol)
   Genes: B5X57_RS13935 [WP_079684273_1]

13. 2-dehydro-3-deoxygluconokinase (DDGLK), EC 2.7.1.45
   2-Dehydro-3-deoxy-D-gluconate + ATP => 2-Dehydro-3-deoxy-D-gluconate 6-phosphate + ADP + H+  (cytosol)
   Genes: B5X57_RS12345 [WP_079683968_1]

14. L-fucose isomerase (ARABDI), EC 5.3.1.3
   D Arabinose <=> D-Ribulose  (cytosol)
   Genes: mutS [WP_079682286_1]

15. 3,5-cyclic-nucleotide phosphodiesterase (CDGUNPD)
   H2O + Cyclic diguanosine monophosphate => H+ + 5-Phosphoguanylyl(3->5)guanosine  (cytosol)
   Genes: B5X57_RS13020 [WP_079684089_1] or B5X57_RS13750 [WP_079684236_1]

16. Cytidine hydrolase (CYTDH), EC 3.2.2.8
   Cytidine + H2O => Cytosine + D-Ribose  (cytosol)

17. Ribokinase (RBK), EC 2.7.1.15
   ATP + D-Ribose => ADP + H+ + Alpha-D-Ribose 5-phosphate  (cytosol)
   Genes: B5X57_RS04565 [WP_068183158_1] or B5X57_RS02910 [WP_079682312_1] or B5X57_RS12880 [WP_079684059_1]

18. Deoxyribokinase (DRBK), EC 2.7.1.15
   ATP + Deoxyribose => 2-Deoxy-D-ribose 5-phosphate + ADP + H+  (cytosol)
   Genes: B5X57_RS02910 [WP_079682312_1] or B5X57_RS12880 [WP_079684059_1]

19. Deoxyribose-phosphate aldolase (DRPA), EC 4.1.2.4
   2-Deoxy-D-ribose 5-phosphate => Acetaldehyde + Glyceraldehyde 3-phosphate  (cytosol)
   Genes: deoC [WP_079682296_1]

20. Tagatose-bisphosphate aldolase (TGBPA), EC 4.1.2.40
   D-Tagatose 1,6-biphosphate <=> Dihydroxyacetone phosphate + Glyceraldehyde 3-phosphate  (cytosol)

21. Alkaline phosphatase (ALKP), EC 3.1.3.2
   Dihydroxyacetone phosphate + H2O => Dihydroxyacetone + Phosphate  (cytosol)
   Genes: WP_079683691.1 or B5X57_RS15575 [WP_079684562_1]

22. Glycerol-3-phosphate dehydrogenase (NADP) (G3PD2), EC 1.1.1.94
   Glycerol 3-phosphate + NADP+ <=> Dihydroxyacetone phosphate + H+ + NADPH  (cytosol)
   Genes: B5X57_RS01465 [WP_068185690_1]

23. Rhamnulose-1-phosphate aldolase (RMPA), EC 4.1.2.19
   L-Rhamnulose 1-phosphate <=> Dihydroxyacetone phosphate + L-Lactaldehyde  (cytosol)
   Genes: WP_079684331.1

24. Lactaldehyde dehydrogenase (LCADi), EC 1.2.1.22
   H2O + L-Lactaldehyde + NAD+ => 2 H+ + L-Lactate + NADH  (cytosol)

25. D(-)-tartrate dehydratase (DTARTD), EC 4.2.1.81
   D-tartrate => H2O + Oxaloacetate  (cytosol)
   Genes: B5X57_RS01860 [WP_079682121_1]

26. Beta-fructofuranosidase (FFSD), EC 3.2.1.26
   H2O + Sucrose 6-phosphate => D-Fructose + D-Glucose 6-phosphate  (cytosol)

27. Hexokinase (D-fructose:ATP) (HEX7), EC 2.7.1.4
   ATP + D-Fructose => ADP + D-Fructose 6-phosphate + H+  (cytosol)
   Genes: B5X57_RS02910 [WP_079682312_1] or B5X57_RS03340 [WP_079682381_1]

28. Xylose isomerase (XYLI2), EC 5.3.1.5
   D-Glucose <=> D-Fructose  (cytosol)
   Genes: xylA [WP_079683152_1]

29. Phosphoglucomutase (PGMT), EC 5.4.2.5
   D-Glucose 1-phosphate <=> D-Glucose 6-phosphate  (cytosol)
   Genes: B5X57_RS08025 [WP_068186651_1] or B5X57_RS01445 [WP_079682033_1] or gpmI [WP_079682682_1]

30. A-galactosidase (melibiose) (GALS3), EC 3.2.1.22
   H2O + Melibiose => D-Galactose + D-Glucose  (cytosol)
   Genes: B5X57_RS06875 [WP_079683008_1] or B5X57_RS15350 [WP_079684526_1]

31. Galactokinase (GALKr), EC 2.7.1.6
   ATP + D-Galactose <=> ADP + Alpha-D-Galactose 1-phosphate + H+  (cytosol)
   Genes: galK [WP_079683368_1]

32. Galactitol-1-phosphate dehydrogenase (GLTPD), EC 1.1.1.251, 1.1.1.
   Galactitol 1-phosphate + NAD+ <=> H+ + NADH + D-Tagatose 6-phosphate  (cytosol)

33. Phosphofructokinase (PFK_2), EC 2.7.1.56
   ATP + D-Tagatose 6-phosphate => ADP + H+ + D-Tagatose 1,6-biphosphate  (cytosol)
   Genes: pfkA [WP_068183000_1]

34. Glycerol kinase (GLYK), EC 2.7.1.30
   ATP + Glycerol => ADP + Glycerol 3-phosphate + H+  (cytosol)
   Genes: glpK [WP_079683002_1]

35. Glucuronate isomerase (D-glucuronate) (GUI1), EC 5.3.1.12
   D-Glucuronate <=> D-Fructuronate  (cytosol)
   Genes: uxaC [WP_079683862_1]

36. Mannonate oxidoreductase (MANAO), EC 1.1.1.57
   D-Mannonate + NAD+ <=> D-Fructuronate + H+ + NADH  (cytosol)

37. Glucuronate isomerase (D-galacturonate) (GUI2), EC 5.3.1.12
   D-Galacturonate <=> D-Tagaturonate  (cytosol)
   Genes: uxaC [WP_079683862_1]

38. Tagaturonate reductase (TAGURr), EC 1.1.1.58
   D-Altronate + NAD+ <=> H+ + NADH + D-Tagaturonate  (cytosol)
   Genes: B5X57_RS13930 [WP_079684272_1]

39. Hexokinase (D-mannose:ATP) (HEX4), EC 2.7.1.7
   ATP + D-Mannose => ADP + H+ + D-Mannose 6-phosphate  (cytosol)

40. Phosphomannomutase (PMANM), EC 5.4.2.8
   D-Mannose 1-phosphate <=> D-Mannose 6-phosphate  (cytosol)
   Genes: glmM [WP_079681865_1] or B5X57_RS03900 [WP_079682492_1] or B5X57_RS09675 [WP_079683495_1]

41. Hydroxypyruvate isomerase (HPYRI), EC 5.3.1.22
   Hydroxypyruvate <=> 2-Hydroxy-3-oxopropanoate  (cytosol)
   Genes: B5X57_RS00055 [WP_068178689_1]

42. Tartronate semialdehyde reductase (TRSARr), EC 1.1.1.60
   2-Hydroxy-3-oxopropanoate + H+ + NADH <=> (R)-Glycerate + NAD+  (cytosol)

43. Hydroxypyruvate reductase (NADH) (HPYRRx), EC 1.1.1.81
   H+ + Hydroxypyruvate + NADH => (R)-Glycerate + NAD+  (cytosol)
   Genes: B5X57_RS06665 [WP_068186821_1] or B5X57_RS02850 [WP_079682303_1] or B5X57_RS08110 [WP_079683223_1]

44. Ketoinositol reductase (INOSR)
   Myo-Inositol + NADP+ <=> H+ + NADPH + 2-Inosose  (cytosol)
   Genes: B5X57_RS04810 [WP_079682651_1] or B5X57_RS10035 [WP_079683565_1]

45. B-galactosidase (LACZ), EC 3.2.1.23
   H2O + Lactose => D-Galactose + D-Glucose  (cytosol)
   Genes: B5X57_RS03095 [WP_079682341_1] or B5X57_RS09865 [WP_079683529_1] or WP_079683855.1 or bglX [WP_079684032_1]

46. B-galactosidase (LACZpp), EC 3.2.1.23
   H2O + Lactose => D-Galactose + D-Glucose  (periplasm)
   Genes: B5X57_RS02740 [WP_079682414_1] or bglX [WP_079684032_1]

47. Maltodextrin glucosidase (maltoheptaose) (MLTG5), EC 3.2.1.20
   H2O + Maltoheptaose => D-Glucose + Maltohexaose  (cytosol)
   Genes: B5X57_RS06875 [WP_079683008_1]

48. Maltodextrin glucosidase (maltohexaose) (MLTG4), EC 3.2.1.20
   H2O + Maltohexaose => D-Glucose + Maltopentaose  (cytosol)
   Genes: B5X57_RS06875 [WP_079683008_1]

49. Maltodextrin glucosidase (maltopentaose) (MLTG3), EC 3.2.1.74
   H2O + Maltopentaose => D-Glucose + Maltotetraose  (cytosol)
   Genes: B5X57_RS06875 [WP_079683008_1]

50. Maltodextrin glucosidase (maltotetraose) (MLTG2)
   H2O + Maltotetraose => D-Glucose + Maltotriose  (cytosol)
   Genes: B5X57_RS06875 [WP_079683008_1] or B5X57_RS12475 [WP_079683990_1]

51. Maltodextrin glucosidase (maltotriose) (MLTG1), EC 3.2.1.20
   H2O + Maltotriose => D-Glucose + Maltose  (cytosol)
   Genes: B5X57_RS06875 [WP_079683008_1] or B5X57_RS12475 [WP_079683990_1]

52. D-mannonate hydrolyase (MNNH), EC 4.2.1.8
   D-Mannonate => 2-Dehydro-3-deoxy-D-gluconate + H2O  (cytosol)
   Genes: uxuA [WP_079684346_1]

53. 2-Oxobutanoate formate lyase (OBTFL), EC 2.3.1.54
   2-Oxobutanoate + CoA => Formate + Propanoyl-CoA  (cytosol)
   Genes: pflB [WP_079683417_1] and pflA [WP_079683471_1]

54. Pyruvate synthase (POR3b)
   2-Oxobutanoate + CoA + Ferredoxin (oxidized form 4:2) <=> CO2 + H+ + Propanoyl-CoA + Ferredoxin (reduced form 4:2)  (cytosol)
   Genes: B5X57_RS08410 [WP_068183827_1] and B5X57_RS08425 [WP_068183837_1] and vorB [WP_079683267_1] and B5X57_RS08420 [WP_079683268_1]

55. 4-methyl-2-oxopentaoate dehydrogenase (ferredoxin) (VOR1b)
   4-Methyl-2-oxopentanoate + CoA + Ferredoxin (oxidized form 4:2) <=> CO2 + H+ + Isovaleryl-CoA + Ferredoxin (reduced form 4:2)  (cytosol)
   Genes: B5X57_RS08410 [WP_068183827_1] and B5X57_RS08425 [WP_068183837_1] and vorB [WP_079683267_1] and B5X57_RS08420 [WP_079683268_1]

56. 3-methyl-2-oxobutanoate dehydrogenase (ferredoxin) (VOR2b)
   3-Methyl-2-oxobutanoate + CoA + Ferredoxin (oxidized form 4:2) <=> CO2 + H+ + Isobutyryl-CoA + Ferredoxin (reduced form 4:2)  (cytosol)
   Genes: B5X57_RS08410 [WP_068183827_1] and B5X57_RS08425 [WP_068183837_1] and vorB [WP_079683267_1] and B5X57_RS08420 [WP_079683268_1]

57. 3-methyl-2-oxopentanoate dehydrogenase (ferredoxin) (VOR3b)
   (S)-3-Methyl-2-oxopentanoate + CoA + Ferredoxin (oxidized form 4:2) <=> CO2 + H+ + 2-Methylbutanoyl-CoA + Ferredoxin (reduced form 4:2)  (cytosol)
   Genes: B5X57_RS08410 [WP_068183827_1] and B5X57_RS08425 [WP_068183837_1] and vorB [WP_079683267_1] and B5X57_RS08420 [WP_079683268_1]

58. Propanoyl-CoA: succinate CoA-transferase (PPCSCT), EC 2.8.3.1
   Propanoyl-CoA + Succinate => Propionate (n-C3:0) + Succinyl-CoA  (cytosol)
   Genes: B5X57_RS13325 [WP_079684153_1]

59. Propionate kinase (PPAKr), EC 2.7.2.15
   ADP + Propanoyl phosphate <=> ATP + Propionate (n-C3:0)  (cytosol)
   Genes: B5X57_RS12405 [WP_079683976_1]

60. Methylmalonyl-CoA mutase (MMM)
   Succinyl-CoA => (S)-Methylmalonyl-CoA  (cytosol)
   Genes: scpA [WP_068185863_1]

61. Methylmalonyl-CoA decarboxylase (MMCD), EC 4.1.1.9
   H+ + (S)-Methylmalonyl-CoA => CO2 + Propanoyl-CoA  (cytosol)

62. Phosphate acetyltransferase (PTA2), EC 2.3.1.8
   Phosphate + Propanoyl-CoA => CoA + Propanoyl phosphate  (cytosol)
   Genes: pta [WP_079683975_1]

63. Methylmalonyl-CoA epimerase (MME), EC 5.1.99.1
   (R)-Methylmalonyl-CoA <=> (S)-Methylmalonyl-CoA  (cytosol)
   Genes: mce [WP_068185566_1]

64. Methylmalonyl-CoA mutase (MMM2), EC 5.4.99.2
   Succinyl-CoA => (R)-Methylmalonyl-CoA  (cytosol)
   Genes: scpA [WP_068185863_1]

65. Phenylacetate-CoA ligase (PACCOAL), EC 6.2.1.30
   ATP + CoA + Phenylacetic acid => AMP + Phenylacetyl-CoA + Diphosphate  (cytosol)
   Genes: B5X57_RS01115 [WP_068178059_1]

66. L-rhamnose isomerase (RMI), EC 5.3.1.14
   L-Rhamnose <=> L-Rhamnulose  (cytosol)
   Genes: B5X57_RS14245 [WP_079684333_1]

67. Rhamnulokinase (RMK), EC 2.7.1.5
   ATP + L-Rhamnulose => ADP + H+ + L-Rhamnulose 1-phosphate  (cytosol)
   Genes: B5X57_RS14250 [WP_079684334_1]

68. Sucrose hydrolyzing enzyme (SUCR), EC 3.2.1.48
   H2O + Sucrose => D-Fructose + D-Glucose  (cytosol)
   Genes: B5X57_RS14195 [WP_079684321_1]

69. UDPglucose 4-epimerase (UDPG4E), EC 5.1.3.2
   UDPglucose <=> UDPgalactose  (cytosol)
   Genes: galE [WP_068178629_1] or B5X57_RS03865 [WP_079682486_1] or B5X57_RS03875 [WP_079682488_1] or B5X57_RS03955 [WP_079682502_1]

70. Xylose isomerase (XYLI1), EC 5.3.1.5
   D-Xylose <=> D-Xylulose  (cytosol)
   Genes: xylA [WP_079683152_1]

71. Xylulokinase (XYLK), EC 2.7.1.17
   ATP + D-Xylulose => ADP + H+ + D-Xylulose 5-phosphate  (cytosol)
   Genes: B5X57_RS07725 [WP_079683153_1]

Genes: B5X57_RS00460, B5X57_RS02915, murQ, B5X57_RS03265, nagA, B5X57_RS13815, WP_079683691.1, B5X57_RS15575, B5X57_RS13935, mutS, B5X57_RS13020, B5X57_RS13750, B5X57_RS12345, B5X57_RS02910, B5X57_RS12880, deoC, B5X57_RS01860, B5X57_RS01465, nagB, B5X57_RS00045, B5X57_RS05230, galK, B5X57_RS06875, B5X57_RS15350, glpK, uxaC, B5X57_RS03340, B5X57_RS00055, B5X57_RS06665, B5X57_RS02850, B5X57_RS08110, B5X57_RS04810, B5X57_RS10035, B5X57_RS03095, B5X57_RS09865, WP_079683855.1, bglX, B5X57_RS02740, B5X57_RS03845, WP_079682589.1, B5X57_RS06435, B5X57_RS11640, B5X57_RS12475, mce, scpA, uxuA, pflB, pflA, B5X57_RS01115, pfkA, B5X57_RS08025, B5X57_RS01445, gpmI, glmM, B5X57_RS03900, B5X57_RS09675, B5X57_RS08410, B5X57_RS08425, vorB, B5X57_RS08420, B5X57_RS12405, B5X57_RS13325, pta, B5X57_RS04565, B5X57_RS14245, B5X57_RS14250, WP_079684331.1, B5X57_RS14195, B5X57_RS13930, galE, B5X57_RS03865, B5X57_RS03875, B5X57_RS03955, xylA, B5X57_RS07725